Organism: Acinetobacter guerrae. Proteins placed by automatic annotation (unreviewed entries).

Sub-pathway: (S)-malate from fumarate
Step 1 of 1: fumarate hydratase (EC 4.2.1.2). Genes: fumC (D7V21_03375, A0A3A8EKD0)
  (S)-malate = fumarate + H2O [RHEA:12460]

Sub-pathway: isocitrate from oxaloacetate
Step 1 of 2: citrate synthase (unknown stereospecificity) (EC 2.3.3.16); citrate (Si)-synthase (EC 2.3.3.1). Genes: gltA (D7V21_01185, A0A3A8EMV5)
  oxaloacetate + acetyl-CoA + H2O = citrate + CoA + H(+) [RHEA:16845]
Step 1 of 2: citrate synthase (unknown stereospecificity) (EC 2.3.3.16); citrate (Si)-synthase (EC 2.3.3.1); 2-methylcitrate synthase (EC 2.3.3.5). Genes: D7V21_05340 (A0A3A8EJX8)
  oxaloacetate + acetyl-CoA + H2O = citrate + CoA + H(+) [RHEA:16845]
  propanoyl-CoA + oxaloacetate + H2O = (2S,3S)-2-methylcitrate + CoA + H(+) [RHEA:23780]
Step 2 of 2: aconitate hydratase (EC 4.2.1.3). Genes: acnA (D7V21_00160, A0A3A8EPE3)
  citrate = D-threo-isocitrate [RHEA:10336]
Step 2 of 2: aconitate hydratase (EC 4.2.1.3); 2-methylisocitrate dehydratase (EC 4.2.1.99). Genes: D7V21_03840 (A0A3A8F405)
  citrate = D-threo-isocitrate [RHEA:10336]
  (2S,3R)-3-hydroxybutane-1,2,3-tricarboxylate = 2-methyl-cis-aconitate + H2O [RHEA:17941]

Sub-pathway: succinate from succinyl-CoA (ligase route)
Step 1 of 1: succinate--CoA ligase (ADP-forming) (EC 6.2.1.5); succinate--CoA ligase (GDP-forming) (EC 6.2.1.4). Genes: sucD (D7V21_01235, A0A3A8ENP4), sucC (D7V21_01230, A0A3A8F1P7)
  succinate + ATP + CoA = succinyl-CoA + ADP + phosphate [RHEA:17661]
  GTP + succinate + CoA = succinyl-CoA + GDP + phosphate [RHEA:22120]

Not placed at a step:
Other members. Genes: sdhD (D7V21_01195, A0A3A8EQ25)

Pathway: tricarboxylic acid cycle (carbohydrate metabolism) in Acinetobacter guerrae.
